MapMan bin: Protein homeostasis > protein quality control > Hsp90 chaperone system > Hsp90-co-chaperone (P23)
Species: Lotus japonicus
Database: MapMan bin assignment (MapMan store resource 543)
Identifier: 19.1.6.2
Parent bin: Protein homeostasis > protein quality control > Hsp90 chaperone system

Genes assigned to this bin (3):
- lotjagi1g1v0765700
- lotjagi2g1v0113500
- lotjagi5g1v0284800
